Organism: Boechera stricta
Source: BstrictaCyc enzyme list, placed on PMN pathways by enzyme name (computationally predicted pathway/genome database)

Reactions in order:
1. a [glycerolipid]-linoleate + 2 reduced ferredoxin [iron-sulfur] cluster + dioxygen + 2 H+ => a [glycerolipid]-α-linolenate + 2 oxidized ferredoxin [iron-sulfur] cluster + 2 H2O (EC 1.14.19.35)
   enzyme: linolenoyl-lipid 15-desaturase, encoded by Bostr.19424s1051, Bostr.13129s0412, Bostr.29246s0002
2. a [glycerolipid]-linoleate + 2 ferrocytochrome b5 + dioxygen + 2 H+ => a [glycerolipid]-α-linolenate + 2 ferricytochrome b5 + 2 H2O (EC 1.14.19.25)
   enzyme: linolenoyl-lipid 15-desaturase, encoded by Bostr.19424s1051, Bostr.13129s0412, Bostr.29246s0002

Genes (3): Bostr.19424s1051, Bostr.13129s0412, Bostr.29246s0002

Pathway name: α-linolenate biosynthesis I (plants and red algae)

Identifier: PWY-5997
Pathway class: α-Linolenate Biosynthesis
Linked pathways: a [glycerolipid]-α-linolenate -> arachidonate biosynthesis I (6-desaturase, lower eukaryotes)
Evidence in the reference record: computational

Summary (from the reference record of this pathway):
General Background α-linolenate (often refferred to as simply linolenate) is a polyunsaturated fatty acid (18:3) that is an important constituent of plant membranes. It is also known as an ω-3 fatty acid, referring to the position of the first double bond from the methyl end of the fatty acid. Seed oils are the richest sources of α-linolenate, especially those of rapeseed (canola), soybeans, walnuts, flaxseed (Linseed), perilla, chia and hemp. It is also common in the lipids that are found in thylakoid membranes in the green leaves of broadleaf plants, and in cyanobacteria and alga [PMID 4621688, 414660]. α-linolenate is an essential fatty acid for animals, and is considered an essential dietary requirement for all mammals. About This Pathway In all plant tissues, the major glycerolipids are first synthesized using only palmityl (16:0) and oleoyl (18:1) acyl groups, the products of the plastidic saturated fatty acid synthesis (see palmitate biosynthesis II (bacteria and plants), stearate biosynthesis II (plants) and oleate biosynthesis I (plants)). Subsequent desaturation of the fatty acids to the highly unsaturated forms typical of the membranes of plant cells is carried while they are already attached to lipids. Most of the oleoyl-[acp] is released from the [acp]-moiety and exported from the plastid to the endoplasmic reticulum (ER), and is converted to oleoyl-CoA in the process by the plastidic acyl-CoA synthetase. The oleoyl-CoA is incorporated into lipids, forming a 1,2-diacyl-sn-glycerol-3-phosphate, a diacylglycerol, and a phosphatidylcholine. Further desaturation of the oleoyl groups to linoleoyl groups in the ER occurrs while incorporated into lipids. The first step, which produces a lipid linoleoyl group, is catalyzed by the fatty acyl Δ15 desaturase (endoplasmic reticulum), encoded by the FAD2 gene. The second step, which produces a lipid α-linolenoyl group, is catalyzed by the FAD3-encoded fatty acyl Δ15 desaturase (endoplasmic reticulum). A smaller portion of the oleoyl-[acp] molecules can be incorporated into a 1,2-diacyl-sn-glycerol-3-phosphate and a diacylglycerol within the chloroplast. In this case, the desaturation to a lipid linoleoyl group occurs by a plastidic desaturase, which is encoded by the FAD6 gene, and further desaturation into a lipid α-linolenoyl group is catalyzed by two plastidic desaturases, encoded by the FAD7 and FAD8 genes [PMID 12232435, 11814526].
